Organism: Tripterygium wilfordii
Source: MapMan bin assignment (PLAZA 5.0)

Genes assigned to this bin (2):
- TWI34G1126
- TWI60G1051

MapMan bin: Chromatin organisation > histone chaperone activities > FACT histone chaperone complex > component SSRP
Identifier: 12.2.2.2
Parent bin: Chromatin organisation > histone chaperone activities > FACT histone chaperone complex
